# Galactose metabolism - Sphingopyxis sp. J-6
KEGG pathway spjj00052
Organism: Sphingopyxis sp. J-6 (Prokaryotes > Bacteria > Alphaproteobacteria > Sphingopyxis)
Projected from a reference pathway through KEGG orthologs, so not all of it need apply to this organism.
Class: Metabolism > Carbohydrate metabolism

[Reactions]
- UDP-alpha-D-galactose <=> UDP-glucose. UDP-glucose <=> UDP-alpha-D-galactose (R00291, EC 5.1.3.2). Catalysed by UDP-glucose 4-epimerase: galE (V6U71_12015).
- Galactitol => D-Tagatose. Galactitol + NAD+ <=> D-Tagatose + NADH + H+ (R02928, EC 1.1.1.16). Catalysed by galactitol 2-dehydrogenase / sorbitol dehydrogenase: V6U71_05785.
- alpha-D-Glucose <=> alpha-D-Glucose 6-phosphate. ATP + alpha-D-Glucose <=> ADP + alpha-D-Glucose 6-phosphate (R01786, EC 2.7.1.2). Catalysed by glucokinase: V6U71_08235.
- D-Glucose 1-phosphate <=> UDP-glucose. UTP + D-Glucose 1-phosphate <=> Diphosphate + UDP-glucose (R00289, EC 2.7.7.9). Catalysed by UTP--glucose-1-phosphate uridylyltransferase: galU (V6U71_01240).
